Pathway: Peroxisome - Cryptomeria japonica (Japanese cedar)
KEGG pathway cjf04146
Organism: Cryptomeria japonica (Japanese cedar) (Eukaryotes > Plants > other Seed plants > Cypress family)
The steps and any description are KEGG's general ones. This genome's genes are matched to them by orthology.
Class: Cellular Processes > Transport and catabolism

Peroxisomes are essential organelles that play a key role in redox signalling and lipid homeostasis. They contribute to many crucial metabolic processes such as fatty acid oxidation, biosynthesis of ether lipids and free radical detoxification. The biogenesis of peroxisomes starts with the early peroxins PEX3, PEX16 and PEX19 and proceeds via several steps. The import of membrane proteins into peroxisomes needs PEX19 for recognition, targeting and insertion via docking at PEX3. Matrix proteins in the cytosol are recognized by peroxisomal targeting signals (PTS) and transported to the docking complex at the peroxisomal membrane. Peroxisomes' deficiencies lead to severe and often fatal inherited peroxisomal disorders (PD). PDs are usually classified in two groups. The first group is disorders of peroxisome biogenesis which include Zellweger syndrome, and the second group is single peroxisomal enzyme deficiencies.

[Interactions and regulation (reference wiring, genes placed by orthology)]
- 131063642 [PEX1] is linked to 131047867 [PEX6] (relation type not given).
- 131030977 [PEX13] is linked to 131078908 [PEX14] (relation type not given).
- 131042650 [PEX5] is linked to 131078908 [PEX14] (relation type not given).

[Genes]
- 131079441: uncharacterized protein LOC131079441 [K00106; EC 1.17.1.4, 1.17.3.2]
- 131040223: acyl-coenzyme A oxidase 3, peroxisomal [K00232; EC 1.3.3.6]
- 131075658: peroxisomal acyl-coenzyme A oxidase 1 [K00232; EC 1.3.3.6]
- 131858735: probable sarcosine oxidase [K00306; EC 1.5.3.1, 1.5.3.7]
- 131078558: phytanoyl-CoA hydroxylase [K00477; EC 1.14.11.18]
- 131032106: alanine-glyoxylate transaminase / serine-glyoxylate transaminase / serine-pyruvate transaminase [K00830; EC 2.6.1.44, 2.6.1.45, 2.6.1.51]
- 131067818: mevalonate kinase [K00869; EC 2.7.1.36]
- 131033457: malonyl-CoA decarboxylase [K01578; EC 4.1.1.9]
- 131061586: hydroxymethylglutaryl-CoA lyase [K01640; EC 4.1.3.4]
- 131030332: long chain acyl-CoA synthetase 4 [K01897; EC 6.2.1.3]
- 131034246: long chain acyl-CoA synthetase 6, peroxisomal [K01897; EC 6.2.1.3]
- 131063379: long chain acyl-CoA synthetase 9, chloroplastic [K01897; EC 6.2.1.3]
- 131067010: long chain acyl-CoA synthetase 9, chloroplastic isoform X1 [K01897; EC 6.2.1.3]
- 131061740: superoxide dismutase [Fe], chloroplastic isoform X1 [K04564; EC 1.15.1.1]
- 131074515: peroxin-2 [K06664; EC 2.3.2.27, 2.3.2.36]
- 131029717: dehydrogenase/reductase SDR family member 4 [K11147; EC 1.1.-.-]
- 131075395: 2-hydroxyacyl-CoA lyase [K12261; EC 4.1.2.63]
- 131063702: delta(3,5)-Delta(2,4)-dienoyl-CoA isomerase, peroxisomal [K12663; EC 5.3.3.21]
- 131057455: peroxin-16 [K13335]
- 131071683: peroxin-3 [K13336]
- 131038903: peroxin-19 [K13337]
- 131063642: peroxin-1 [K13338; EC 3.6.4.-]
- 131047867: peroxin-6 [K13339; EC 3.6.4.-]
- 131042650: peroxin-5 [K13342]
- 131078908: peroxin-14 [K13343]
- 131030977: peroxisomal membrane protein 13 [K13344]
- 131071396: peroxin-12 [K13345]
- 131060014: peroxin-10 [K13346; EC 2.3.2.27]
- 131034810: protein SYM1 [K13348]
- 131049415: ATP-binding cassette, subfamily D (ALD), peroxisomal ABC transporter [K25819; EC 7.6.2.4]
